One subsystem of AGORA2 Subdoligranulum variabile DSM 15176, a genome-scale metabolic model of Subdoligranulum variabile DSM 15176, version 2.01: 5 reactions and 10 genes.

1. Chloramphenicol Microbiota nitroreduction
   Chloramphenicol + H+ + NADPH ⇌ H2O + NADP+ + Nitrosochloramphenicol  (cytosol)
   Genes: 411471.5.3985.peg or 411471.5.441.peg

2. Clonazepam Microbiota nitroreduction
   Clonazepam + 3 H+ + 3 NADPH ⇌ 7-Aminoclonazepam + 2 H2O + 3 NADP+  (cytosol)
   Genes: 411471.5.3985.peg or 411471.5.441.peg

3. Cytidine Deaminase (Gemcitabine)
   Gemcitabine + H2O + H+ → 2,2-Difluorodeoxyuridine + Ammonium  (cytosol)
   Genes: 411471.5.1046.peg or 411471.5.4219.peg

4. B-Galactosidase (Lactulose), Extracellular
   H2O + Lactulose → D-Fructose + D-Galactose  (extracellular space)
   Genes: 411471.5.2276_8.peg or 411471.5.2321_8.peg or 411471.5.3012_8.peg or 411471.5.3056_8.peg or 411471.5.3585_8.peg or 411471.5.845_8.peg

5. Nitrazepam Microbiota nitroreduction
   3 H+ + 3 NADPH + Nitrazepam, Benzalin, Neozepam ⇌ 7-Amino Nitrozepam + 2 H2O + 3 NADP+  (cytosol)
   Genes: 411471.5.3985.peg or 411471.5.441.peg

Subsystem: Drug metabolism